Lipoprotein biosynthesis (diacylglyceryl transfer) in Microbacterium marinum

Class: Protein modification. Proteins placed by automatic annotation (unreviewed entries).

Member: phosphatidylglycerol--prolipoprotein diacylglyceryl transferase (EC 2.5.1.145). Genes: lgt (BKA24_001998, A0A7W7BR45)
  L-cysteinyl-[prolipoprotein] + a 1,2-diacyl-sn-glycero-3-phospho-(1'-sn-glycerol) = an S-1,2-diacyl-sn-glyceryl-L-cysteinyl-[prolipoprotein] + sn-glycerol 1-phosphate + H(+) [RHEA:56712]
